Organism: Cucumis sativus L.
Source: MapMan bin assignment (PLAZA 5.0)

Genes assigned to this bin (7):
CsaV3_4G004230 CsaV3_1G008740 CsaV3_3G042750 CsaV3_5G027160 CsaV3_2G030640 CsaV3_5G004910 CsaV3_1G003570

MapMan bin: Lipid metabolism > lipid droplet-associated activities > lipid droplet structural protein (OLEOSIN/OLO)
Identifier: 5.9.2
Parent bin: Lipid metabolism > lipid droplet-associated activities
